AGORA2 Pediococcus acidilactici ERR2221292: Valine, leucine, and isoleucine metabolism
Organism: Pediococcus acidilactici ERR2221292
9 reactions and 3 genes.
Reactions are grouped by the subsystem they have in other AGORA2 strains.

- (S)-2-Acetolactate + Thiamine diphosphate <-> Hydroxy ethyl Thiamin diphosphate + Pyruvate in the cytoplasm. 2-Acetolactate pyruvate-lyase (carboxylating) (EC 2.2.1.6), encoded by ERR2221292.contigs.RAST.CDS.832. MetaNetX MNXR70454.
- H+ + Pyruvate + Thiamine diphosphate -> CO2 + Hydroxy ethyl Thiamin diphosphate in the cytoplasm. pyruvatethiamin diphosphate acetaldehydetransferase (EC 2.2.1.6), encoded by ERR2221292.contigs.RAST.CDS.832. MetaNetX MNXR73600.
- FAD + Isovaleryl-CoA <-> 3-methylbut-2-enoyl-CoA(4-) + FADH2 in the cytoplasm. 3-Methylbutanoyl-CoA:(acceptor) 2,3-oxidoreductase (EC 1.3.8.4), no gene assigned. MetaNetX MNXR81484.
- 3-methylbut-2-enoyl-CoA(4-) + ATP + Bicarbonate <-> trans-3-methylglutaconyl-CoA(5-) + ADP + H+ + phosphate in the cytoplasm. Methylcrotonyl-CoA carboxylase (EC 6.4.1.4), no gene assigned. MetaNetX MNXR3438.
- Hydroxymethylglutaryl-CoA <-> trans-3-methylglutaconyl-CoA(5-) + H2O in the cytoplasm. (S)-3-Hydroxy-3-methylglutaryl-CoA hydro-lyase (EC 4.2.1.18), no gene assigned. MetaNetX MNXR3519.
- 2-Oxoglutarate + L-isoleucine <-> 3-methyl-2-oxopentanoate + L-glutamate in the cytoplasm. Isoleucine Transaminase (EC 2.6.1.42), no gene assigned. Rhea 24804; KEGG R02199; MetaNetX MNXR96228.
- 3-methyl-2-oxopentanoate + CoA + NAD+ -> 2-methylbutanoyl-CoA(4-) + CO2 + NADH in the cytoplasm. 2-oxoisovalerate dehydrogenase (acylating; 3-methyl-2-oxopentanoate) (EC 1.2.1.25), no gene assigned. MetaNetX MNXR79602.
- 2-methylacetoacetyl-CoA(4-) + CoA -> Acetyl-CoA + Propanoyl-CoA in the cytoplasm. 2-Methylacetyl-CoA thiolase (EC 2.3.1.16), encoded by ERR2221292.contigs.RAST.CDS.1571. MetaNetX MNXR342.
- CoA + NAD+ + Propanal -> H+ + NADH + Propanoyl-CoA in the cytoplasm. methylmalonate-semialdehyde dehydrogenase (propanol) (EC 1.2.1.27), encoded by ERR2221292.contigs.RAST.CDS.714. MetaNetX MNXR3606.